MapMan bin: RNA biosynthesis > RNA polymerase II-dependent transcription > transcription initiation > TFIIh basal transcription factor complex > CAK kinase module > cyclin component
Species: Cardamine hirsuta
Database: MapMan bin assignment (PLAZA 5.0)
Identifier: 15.3.3.5.2.1
Parent bin: RNA biosynthesis > RNA polymerase II-dependent transcription > transcription initiation > TFIIh basal transcription factor complex > CAK kinase module

Genes assigned to this bin (1):
- CARHR186150
